Alcaligenes sp. CHO6 (Dengtongchu/Genome-metabolic-model): Methylglyoxal Metabolism
Organism: Alcaligenes sp. CHO6
5 reactions and 11 genes.
The model file names no subsystems; reactions are grouped by the subsystem or pathway that their identifiers have in BiGG, VMH, KEGG or MetaCyc, so a group may be only a fragment of its pathway.

1. Methylglyoxal synthase (MGSA), EC 4.2.3.3
   Dihydroxyacetone phosphate → Methylglyoxal + Phosphate  (cytosol)
   Genes: WP_059317753.1 (can also be spontaneous)

2. Aldose reductase (methylglyoxal) (ALR2), EC 1.1.1.-
   H+ + Methylglyoxal + NADPH → Acetol cytosol + NADP+  (cytosol)
   Genes: WP_003801154.1 or WP_059317650.1 or WP_059317977.1 or WP_301605887.1 or WP_336579455.1 or WP_336579978.1

3. Glyoxalase III (GLYOX3), EC 4.2.1.130
   H2O + Methylglyoxal → H+ + D-Lactate  (cytosol)
   Genes: WP_336579624.1

4. Lactoylglutathione lyase (LGTHL), EC 4.4.1.5
   Reduced glutathione + Methylglyoxal → (R)-S-Lactoylglutathione  (cytosol)
   Genes: WP_003803488.1

5. Hydroxyacylglutathione hydrolase (GLYOX), EC 3.1.2.6
   H2O + (R)-S-Lactoylglutathione → Reduced glutathione + H+ + D-Lactate  (cytosol)
   Genes: WP_003804728.1 or WP_426345855.1

Genes: WP_003801154.1, WP_059317650.1, WP_059317977.1, WP_301605887.1, WP_336579455.1, WP_336579978.1, WP_003804728.1, WP_426345855.1, WP_336579624.1, WP_003803488.1, WP_059317753.1